Arginine biosynthesis

Organism: Chondrus crispus
Source: Plant Reactome R-CCR-1119263; GO: obsolete L-arginine biosynthetic process via ornithine (GO:0042450)

Inferred computationally, by protein orthology, from the curated rice pathway; names of forms and residue numbers follow that pathway's proteins.

Part of: Amino acid biosynthesis

Steps in order:

Reaction 1: Conversion of NAcGlu to N-acetylglutamyl phosphate
Inputs: NAcGlu + ATP
Outputs: N-acetylglutamyl-phosphate + ADP
Location: plastid stroma
Catalyst: argB, acetylglutamate kinase activity (EC 2.7.2.8)
Where:
  NAcGlu = N-acetyl-L-glutamic acid
  N-acetylglutamyl-phosphate = N-acetyl-L-gamma-glutamyl phosphate
Leads to: step 2

Reaction 2: Conversion of N-acetylglutamyl phosphate to N-acetyl-L-glutamate-5-semialdehyde
Inputs: N-acetylglutamyl-phosphate + NADPH
Outputs: N-acetyl-L-glutamate 5-semialdehyde + NADP+ + Pi
Location: plastid stroma
Catalyst: CHC_T00009278001, N-acetyl-gamma-glutamyl-phosphate reductase (NADP+) activity (EC 1.2.1.38)
Where:
  N-acetyl-L-glutamate 5-semialdehyde = 2-acetamido-5-oxopentanoic acid
Leads to: step 3

Reaction 3: Conversion of L-Glu to N-acetyl-L-ornithine
Inputs: L-Glu + N-acetyl-L-glutamate 5-semialdehyde
Outputs: N-acetyl-L-ornithine + 2OG
Location: plastid stroma
Catalyst: CHC_T00008340001, aspartate-semialdehyde dehydrogenase (NADP+) activity (EC 1.2.1.11)
Where:
  L-Glu = L-glutamate(1-)
  N-acetyl-L-ornithine = N(2)-acetyl-L-ornithine
  2OG = 2-oxoglutarate(2-)
Leads to: step 4

Reaction 4: Synthesis of L-Ornithine catalyzed by acetyltransferase
Inputs: N-acetyl-L-ornithine + L-Glu
Outputs: L-Orn + NAcGlu
Location: plastid stroma
Catalyst: CHC_T00008260001, L-glutamate N-acetyltransferase activity, acting on acetyl-L-ornithine as donor (EC 2.3.1.35)
Where:
  L-Orn = L-ornithinium(1+)
Leads to: step 5
Leads on, in another pathway, to: ornithine carbamoyltransferase (in Proline biosynthesis V (from arginine)); Ornithine carbamoyltransferase (in Arginine biosynthesis II (acetyl cycle)); ornithine carbamoyltransferase (L-ornithine to L-citrulline) (in Citrulline biosynthesis)

Reaction 5: Conversion of L-Ornithine to L-citrulline
Inputs: L-Orn + CAP
Outputs: L-Cit + Pi
Location: plastid stroma
Catalyst: CHC_T00005123001, ornithine carbamoyltransferase activity (EC 2.1.3.3)
Where:
  CAP = carbamoyl phosphate
  L-Cit = L-citrulline zwitterion

Genes (5): CHC_T00005123001, CHC_T00008260001, CHC_T00008340001, CHC_T00009278001, argB